Organism: Blastopirellula marina. Proteins placed by automatic annotation (unreviewed entries).

Sub-pathway: L-tryptophan from chorismate
Step 1 of 5: anthranilate synthase (EC 4.1.3.27). Genes: trpE (C5Y96_22485, A0A2S8F233), trpE (C5Y83_13740, A0A2S8FR86), trpE (C5Y93_25690, A0A2S8GF67)
  chorismate + L-glutamine = anthranilate + pyruvate + L-glutamate + H(+) [RHEA:21732]
Step 2 of 5: anthranilate phosphoribosyltransferase (EC 2.4.2.18). Genes: trpD (C5Y98_26005, A0A2S8F8A7), trpD (C5Y83_09135, A0A2S8FV69), trpD (C5Y96_03950, A0A2S8G4Q4)
  N-(5-phospho-beta-D-ribosyl)anthranilate + diphosphate = 5-phospho-alpha-D-ribose 1-diphosphate + anthranilate [RHEA:11768]
Step 3 of 5: phosphoribosylanthranilate isomerase (EC 5.3.1.24). Genes: trpF (C5Y96_16185, A0A2S8F6Y4), trpF (C5Y98_17540, A0A2S8FP93), trpF (C5Y83_04005, A0A2S8G632), trpF (C5Y93_31445, A0A2S8GBD0), trpF (C5Y93_18535, A0A2S8GJ17)
  N-(5-phospho-beta-D-ribosyl)anthranilate = 1-(2-carboxyphenylamino)-1-deoxy-D-ribulose 5-phosphate [RHEA:21540]
Step 4 of 5: indole-3-glycerol-phosphate synthase (EC 4.1.1.48). Genes: trpC (C5Y83_19760, A0A2S8FJW2), trpC (C5Y98_11955, A0A2S8FX09), trpC (C5Y96_07905, A0A2S8FYH9), trpC (C5Y98_07200, A0A2S8G762), trpC (C5Y93_17655, A0A2S8GKF0)
  1-(2-carboxyphenylamino)-1-deoxy-D-ribulose 5-phosphate + H(+) = (1S,2R)-1-C-(indol-3-yl)glycerol 3-phosphate + CO2 + H2O [RHEA:23476]
Step 5 of 5: tryptophan synthase (EC 4.2.1.20). Genes: trpA (C5Y96_19470, A0A2S8F479), trpB (C5Y96_19465, A0A2S8F4B1), trpB (C5Y83_13795, A0A2S8FQX2), trpA (C5Y83_13790, A0A2S8FR95)
  (1S,2R)-1-C-(indol-3-yl)glycerol 3-phosphate + L-serine = D-glyceraldehyde 3-phosphate + L-tryptophan + H2O [RHEA:10532]

Not placed at a step:
Other members. Genes: trpC (C5Y93_23540, A0A2S8GGM5)

Pathway: L-tryptophan biosynthesis (amino-acid biosynthesis) in Blastopirellula marina.
